A KEGG organism pathway
Organism: Hyperthermus butylicus (Prokaryotes > Archaea > Thermoproteota > Hyperthermus)
The steps and any description are KEGG's general ones. This genome's genes are matched to them by orthology.

Genes
  Hbut_0634: ABC-type phosphate transport, periplasmic protein [K02040]
  Hbut_0153: Malic enzyme [K00027; EC 1.1.1.38]
  Hbut_1195: glutamine synthetase [K01915; EC 6.3.1.2]
  Hbut_1528: Acetyl-CoA acetyltransferase [K00626; EC 2.3.1.9]
  Hbut_1371: NiFe hydrogenase [K06282; EC 1.12.99.6]
  Hbut_1368: Periplasmic hydrogenase large subunit [K06281; EC 1.12.99.6]
  Hbut_1482: Cytochrome bd-type quinol oxidase, subunit 1 [K00425; EC 7.1.1.7]
  Hbut_1483: protein with universal conserved domains [K00425; EC 7.1.1.7]
  Hbut_1420: polysaccharide biosynthesis protein [K02472; EC 1.1.1.336]

Name of this pathway: Two-component system - Hyperthermus butylicus
KEGG pathway hbu02020
Class: Environmental Information Processing > Signal transduction
